Urea cycle in Bifidobacterium bifidum 156B
Subsystem of AGORA2 Bifidobacterium bifidum 156B, a genome-scale metabolic model of Bifidobacterium bifidum 156B, version 2.01. It holds 6 reactions and 3 genes.

1. N-acetylglutamate synthase, EC 2.3.1.1
   Acetyl-CoA + L-glutamate → N-acetyl-L-glutamate(2-) + Coenzyme A + proton  (cytosol)
   Genes: Bifidobacterium_bifidum_156B__.RAST.CDS.1768

2. N-acetyl-g-glutamyl-phosphate reductase, EC 1.2.1.38
   2-acetamido-5-oxopentanoate + Nicotinamide adenine dinucleotide phosphate + hydrogenphosphate ⇌ N-acetyl-L-gamma-glutamyl phosphate(3-) + proton + Nicotinamide adenine dinucleotide phosphate - reduced  (cytosol)
   Genes: Bifidobacterium_bifidum_156B__.RAST.CDS.1769

3. L-Glutamate 5-Semialdehyde Dehydratase (Spontaneous)
   L-Glutamate 5-semialdehyde → 1-Pyrroline-5-carboxylate + Water + proton  (cytosol)

4. ornithine carbamoyltransferase, EC 2.1.3.3
   Carbamoyl phosphate + Ornithine ⇌ L-citrulline + proton + hydrogenphosphate  (cytosol)
   Genes: Bifidobacterium_bifidum_156B__.RAST.CDS.1765

5. Ornithine Decarboxylase, EC 4.1.1.17
   proton + Ornithine → Carbon dioxide + Putrescine  (cytosol)

6. Spermidine Synthase, EC 2.5.1.16
   S-Adenosylmethioninamine + Putrescine → 5-Methylthioadenosine + proton + Spermidine  (cytosol)

Genes: Bifidobacterium_bifidum_156B__.RAST.CDS.1768, Bifidobacterium_bifidum_156B__.RAST.CDS.1769, Bifidobacterium_bifidum_156B__.RAST.CDS.1765